GMP biosynthesis in Streptomyces argyrophylli

Class: Purine metabolism. Proteins placed by automatic annotation (unreviewed entries).

Sub-pathway: GMP from XMP (L-Gln route)
Step 1 of 1: GMP synthase (glutamine-hydrolyzing) (EC 6.3.5.2). Genes: guaA (HKX69_13640, A0A6M4PIL1)
  XMP + L-glutamine + ATP + H2O = GMP + L-glutamate + AMP + diphosphate + 2 H(+) [RHEA:11680]
